UDP-N-acetyl-alpha-D-glucosamine biosynthesis in Enterococcus ureilyticus

Class: Nucleotide-sugar biosynthesis. Proteins placed by automatic annotation (unreviewed entries).

Sub-pathway: UDP-N-acetyl-alpha-D-glucosamine from N-acetyl-alpha-D-glucosamine 1-phosphate
Step 1 of 1: UDP-N-acetylglucosamine diphosphorylase (EC 2.7.7.23); glucosamine-1-phosphate N-acetyltransferase (EC 2.3.1.157). Genes: glmU (BCR24_11500, A0A1E5HFI6)
  N-acetyl-alpha-D-glucosamine 1-phosphate + UTP + H(+) = UDP-N-acetyl-alpha-D-glucosamine + diphosphate [RHEA:13509]
  alpha-D-glucosamine 1-phosphate + acetyl-CoA = N-acetyl-alpha-D-glucosamine 1-phosphate + CoA + H(+) [RHEA:13725]
